Propanoate metabolism in Clostridium baratii ERR1022470
Subsystem of AGORA2 Clostridium baratii ERR1022470, a genome-scale metabolic model of Clostridium baratii ERR1022470, version 2.01. It holds 4 reactions and 9 genes.

1. S Propane 1 2 diol dehydratase (12PPDSDH), EC 4.2.1.28
   (S)-propane-1,2-diol => H2O + Propanal  (cytosol)
   Genes: ERR1022470.contigs.RAST.CDS.540 or ERR1022470.contigs.RAST.CDS.538 or ERR1022470.contigs.RAST.CDS.539
   MetaNetX MNXR7633

2. 2-Oxobutanoate formate lyase (OBTFL), EC 2.3.1.54
   2-Oxobutanoate + CoA => Formate + Propanoyl-CoA  (cytosol)
   Genes: ERR1022470.contigs.RAST.CDS.1865 or ERR1022470.contigs.RAST.CDS.982 or ERR1022470.contigs.RAST.CDS.1129
   MetaNetX MNXR3938

3. Phosphate acetyltransferase (PTA2), EC 2.3.1.8
   phosphate + Propanoyl-CoA => CoA + Propanoyl phosphate  (cytosol)
   Genes: ERR1022470.contigs.RAST.CDS.2773
   MetaNetX MNXR4501

4. Propionate kinase (PPAKr), EC 2.7.2.1
   ADP + Propanoyl phosphate <=> ATP + Propionate  (cytosol)
   Genes: ERR1022470.contigs.RAST.CDS.2772 or ERR1022470.contigs.RAST.CDS.1415
   MetaNetX MNXR4375